# Oxidative phosphorylation - Paenibacillus yonginensis
KEGG pathway pyg00190
Organism: Paenibacillus yonginensis (Prokaryotes > Bacteria > Bacilli > Paenibacillus)
Derived from the reference map by orthology, which does not show that the pathway is active here.
Class: Metabolism > Energy metabolism

Reactions
- Succinate + Quinone => Fumarate + Hydroquinone. Quinone + Succinate <=> Hydroquinone + Fumarate (R02164, EC 1.3.5.1). Catalysed by succinate dehydrogenase flavoprotein subunit: sdhA (AWM70_14225); succinate dehydrogenase iron-sulfur subunit: sdhB (AWM70_14220); succinate dehydrogenase cytochrome b subunit: AWM70_14230.

Other genes on the map
- AWM70_14325: NADH dehydrogenase [K03885; EC 1.6.5.9]
- AWM70_20520: pyridine nucleotide-disulfide oxidoreductase [K03885; EC 1.6.5.9]
- AWM70_14505: protoheme IX farnesyltransferase [K02257; EC 2.5.1.141]
- AWM70_01235: cytochrome o ubiquinol oxidase subunit IV [K02300]
- AWM70_14425: cytochrome Caa3 oxidase [K02259; EC 1.17.99.9]
- AWM70_01225: cytochrome ubiquinol oxidase subunit I [K02827; EC 7.1.1.5]
- AWM70_01230: cytochrome o ubiquinol oxidase subunit III [K02299]
- AWM70_01220: cytochrome ubiquinol oxidase subunit II [K02297; EC 7.1.1.3]
- AWM70_20590: cytochrome D ubiquinol oxidase subunit I [K00425; EC 7.1.1.7]
- AWM70_20595: cytochrome d ubiquinol oxidase subunit 2 [K00426; EC 7.1.1.7]
- AWM70_17420: ATP synthase subunit alpha [K02111; EC 7.1.2.2, 7.2.2.1]
- AWM70_17410: ATP synthase subunit beta [K02112; EC 7.1.2.2, 7.2.2.1]
- AWM70_17415: ATP F0F1 synthase subunit gamma [K02115]
- AWM70_17425: ATP synthase F0F1 subunit delta [K02113]
- AWM70_17405: ATP synthase F1 subunit epsilon [K02114]
- AWM70_17440: ATP synthase F0 subunit A [K02108]
- AWM70_17430: ATP synthase F0F1 subunit B [K02109]
- AWM70_17435: ATP synthase F0F1 subunit C [K02110]
- AWM70_15700: inorganic pyrophosphatase [K15986; EC 3.6.1.1]
- AWM70_18305: pyrophosphatase [K06019; EC 3.6.1.1]
- AWM70_01555: RNA degradosome polyphosphate kinase [K00937; EC 2.7.4.1]

Modules complete in this genome
- F-type ATPase, prokaryotes and chloroplasts (M00157)
